A KEGG organism pathway
Organism: Candidatus Fokinia solitaria (Prokaryotes > Bacteria > Alphaproteobacteria > Fokinia)
Derived from the reference map by orthology, which does not show that the pathway is active here.

## Genes
Fsol_00719: Putative TolC-like protein [K12340]
Fsol_00100: Protein translocase subunit SecD [K03072]
Fsol_00496: Protein-export membrane protein SecF [K03074]
Fsol_00335: preprotein translocase subunit SecE [K03073]
Fsol_00105: Protein translocase subunit SecY [K03076]
Fsol_00705: preprotein translocase subunit YajC [K03210]
Fsol_00408: Membrane protein insertase YidC [K03217]
Fsol_00383: Protein translocase subunit SecA [K03070; EC 7.4.2.8]
Fsol_00414: Signal recognition particle receptor FtsY [K03110]
Fsol_00149: Protein-export protein SecB [K03071]
Fsol_00611: Signal recognition particle protein [K03106; EC 3.6.5.4]
Fsol_00122: Type IV secretory pathway, VirB3-like protein [K03198]
Fsol_00199: Type IV secretion system protein VirB9 precursor [K03204]
Fsol_00205: Type IV secretion system protein VirB9 precursor [K03204]
Fsol_00125: putative VirB6/TrlB/TraH-like protein [K03201]
Fsol_00474: Putative VirB8-like protein [K03203]
Fsol_00657: Type IV secretion system protein VirB8 [K03203]
Fsol_00200: Type IV secretion system protein VirB10 [K03195]
Fsol_00121: Type IV secretion system protein VirB4 [K03199; EC 7.4.2.8]
Fsol_00123: Type IV secretion system protein VirB4 [K03199; EC 7.4.2.8]
Fsol_00488: Type IV secretion system protein VirB11 [K03196; EC 7.4.2.8]
Fsol_00533: putative VirD4/TraD protein [K03205; EC 7.4.2.8]

Name of this pathway: Bacterial secretion system - Candidatus Fokinia solitaria
KEGG pathway fso03070
Class: Environmental Information Processing > Membrane transport

Gram-negative bacteria secrete a wide range of proteins whose functions include biogenesis of organelles, such as pilli and flagella, nutrient acquisition, virulence, and efflux of drugs and other toxins. Six distinct secretion systems have been shown to mediate protein export through the inner and outer membranes of Gram-negative bacteria. These pathways are highly conserved throughout the Gram-negative bacterial species. In Gram-positive bacteria, secreted proteins are commonly translocated across the single membrane by the Sec pathway or the two-arginine (Tat) pathway.
